Homoserine biosynthesis

Organism: Solanum lycopersicum
Source: Plant Reactome R-SLY-1119295; GO: L-homoserine biosynthetic process (GO:0009090)

Inferred computationally, by protein orthology, from the curated rice pathway; names of forms and residue numbers follow that pathway's proteins.

Parent pathway: Amino acid biosynthesis

Steps in order:

1. aspartate kinase
Reaction: L-Asp + ATP => L-aspartyl-4-phosphate + ADP
Compartment: cytosol
Enzyme or catalyst: aspartate kinase, aspartate kinase activity (EC 2.7.2.4)
Where:
  L-Asp = L-aspartate(1-)
  L-aspartyl-4-phosphate = 4-phospho-L-aspartic acid
  aspartate kinase = any of LOC101258399, Homologues of bifunctional aspartokinase/homoserine dehydrogenase (LOC_OS08G25390.1)
  Homologues of bifunctional aspartokinase/homoserine dehydrogenase (LOC_OS08G25390.1) = any of LOC101258465, LOC101264587
Followed by: step 2
Leads on, in another pathway, to: aspartate-semialdehyde dehydrogenase plastidic (in Lysine biosynthesis VI)

2. aspartate-semialdehyde dehydrogenase
Reaction: L-aspartyl-4-phosphate + NADPH + H+ => L-aspartate-semialdehyde + NADP+ + Pi
Compartment: cytosol
Enzyme or catalyst: aspartate-semialdehyde dehydrogenase, aspartate-semialdehyde dehydrogenase (NADP+) activity (EC 1.2.1.11)
Where:
  L-aspartate-semialdehyde = L-aspartic 4-semialdehyde
  aspartate-semialdehyde dehydrogenase = any of NAGPR, LOC101258686
Followed by: step 3
Leads on, in another pathway, to: dihydrodipicolinate synthase (in Lysine biosynthesis I)

3. homoserine dehydrogenase
Reaction: L-aspartate-semialdehyde + H+ + NAD(P)H => homoserine + NAD(P)+
Compartment: cytosol
Enzyme or catalyst: homoserine dehydrogenase, homoserine dehydrogenase activity (EC 1.1.1.3)
Where:
  NAD(P)H = any of NADH, NADPH
  homoserine = L-homoserine
  NAD(P)+ = any of NAD+, NADP+
  homoserine dehydrogenase = any of Solyc11g072010.2, Homologues of bifunctional aspartokinase/homoserine dehydrogenase (LOC_OS08G25390.1)
Leads on, in another pathway, to: homoserine kinase (in Methionine biosynthesis II)

Members (6): LOC101258399, LOC101258465, LOC101258686, LOC101264587, NAGPR, Solyc11g072010.2